RNA biosynthesis > transcriptional activation > DPB3 transcription factor
Galdieria sulphuraria, MapMan bin assignment (Mercator4 X4, Ensembl Plants 39)

Identifier: 15.7.53
Parent bin: RNA biosynthesis > transcriptional activation

Genes assigned to this bin (1):
- Gasu_60760 (DNA polymerase epsilon subunit 4)
